# Folate transport and metabolism - Mus musculus (house mouse)
KEGG pathway mmu04981
Organism: Mus musculus (house mouse) (Eukaryotes > Animals > Mammals > Rodents)
Class: Organismal Systems > Digestive system

[Genes]
Mthfsl (100039707): 5, 10-methenyltetrahydrofolate synthetase-like isoform 1 [K01934; EC 6.3.3.2]
Slco2b1 (101488): solute carrier organic anion transporter family member 2B1 isoform 2 [K14352]
Mthfs (107885): 5-formyltetrahydrofolate cyclo-ligase isoform 1 [K01934; EC 6.3.3.2]
Shmt2 (108037): serine hydroxymethyltransferase, mitochondrial isoform 1 [K00600; EC 2.1.2.1]
Mthfd1 (108156): C-1-tetrahydrofolate synthase, cytoplasmic [K00288; EC 1.5.1.5, 3.5.4.9, 6.3.4.3]
Bhmt (12116): betaine--homocysteine S-methyltransferase 1 [K00544; EC 2.1.1.5]
Abcc2 (12780): ATP-binding cassette sub-family C member 2 [K05666]
Dhfr (13361): dihydrofolate reductase [K00287; EC 1.5.1.3]
Folr1 (14275): folate receptor alpha precursor [K13649]
Folr2 (14276): folate receptor beta precursor [K13649]
Fpgs (14287): folylpolyglutamate synthase, mitochondrial isoform 1 precursor [K01930; EC 6.3.2.17]
Abcc1 (17250): multidrug resistance-associated protein 1 isoform 1 [K05665; EC 7.6.2.3]
Mthfr (17769): methylenetetrahydrofolate reductase (NADPH) isoform b [K25004; EC 1.5.1.53]
Slc22a6 (18399): solute carrier family 22 member 6 [K08203]
Slc22a8 (19879): organic anion transporter 3 isoform 1 [K08205]
Shmt1 (20425): serine hydroxymethyltransferase, cytosolic isoform 1 [K00600; EC 2.1.2.1]
Slc19a1 (20509): reduced folate transporter [K14609]
Tyms (22171): thymidylate synthase [K00560; EC 2.1.1.45]
Mtr (238505): methionine synthase [K00548; EC 2.1.1.13]
Abcc4 (239273): ATP-binding cassette sub-family C member 4 isoform 1 [K05673]
Abcg2 (26357): broad substrate specificity ATP-binding cassette transporter ABCG2 [K05681]
Abcc5 (27416): ATP-binding cassette sub-family C member 5 isoform 1 [K05668]
Slco1b2 (28253): solute carrier organic anion transporter family member 1B2 [K05043]
Slc46a1 (52466): proton-coupled folate transporter [K14613]
Folh1 (53320): glutamate carboxypeptidase 2 isoform 1 [K14592; EC 3.4.17.21]
Bhmt2 (64918): S-methylmethionine--homocysteine S-methyltransferase BHMT2 [K00547; EC 2.1.1.10]
Abcc3 (76408): ATP-binding cassette sub-family C member 3 isoform 1 [K05667]
